Aromatic amino acid biosynthesis in Niastella koreensis GR20-10

Genome GCF_000246855.1 (Bacteroidota); 17 of 23 orthologous groups present.

- AroGA, 3-deoxy-D-arabino-heptulosonate 7-phosphate (DAHP) synthase (COG2876; EC 2.5.1.54): NIAKO_RS22110 (WP_107685720.1, 362 aa)
  D-erythrose 4-phosphate + phosphoenolpyruvate + H2O = 7-phospho-2-dehydro-3-deoxy-D-arabino-heptonate + phosphate
- AroB, 3-dehydroquinate synthetase (COG0337; EC 4.2.3.4): NIAKO_RS22100 (WP_014220675.1, 339 aa)
  7-phospho-2-dehydro-3-deoxy-D-arabino-heptonate = 3-dehydroquinate + phosphate
- AroQ, 3-dehydroquinate dehydratase (COG0757; EC 4.2.1.10): NIAKO_RS21835 (WP_014220624.1, 139 aa)
  3-dehydroquinate = 3-dehydroshikimate + H2O
- AroE, Shikimate 5-dehydrogenase (COG0169; EC 1.1.1.25): NIAKO_RS23100 (WP_014220870.1, 244 aa)
  shikimate + NADP(+) = 3-dehydroshikimate + NADPH + H(+)
- AroK, Shikimate kinase (COG0703; EC 2.7.1.71): NIAKO_RS22290 (WP_014220713.1, 169 aa)
  shikimate + ATP = 3-phosphoshikimate + ADP + H(+)
- AroA, 5-enolpyruvylshikimate-3-phosphate synthase (COG0128; EC 2.5.1.19): NIAKO_RS22095 (WP_014220674.1, 430 aa)
  3-phosphoshikimate + phosphoenolpyruvate = 5-O-(1-carboxyvinyl)-3-phosphoshikimate + phosphate
- AroC, Chorismate synthase (COG0082; EC 4.2.3.5): NIAKO_RS22090 (WP_014220673.1, 340 aa)
  5-O-(1-carboxyvinyl)-3-phosphoshikimate = chorismate + phosphate
- PheA, Chorismate mutase (COG1605; EC 5.4.99.5): NIAKO_RS22110 (WP_107685720.1, 362 aa)
  chorismate = prephenate
- PheA2, Prephenate dehydratase (COG0077; EC 4.2.1.51): NIAKO_RS22130 (WP_014220681.1, 299 aa)
  prephenate + H(+) = 3-phenylpyruvate + CO2 + H2O
- TyrA, Prephenate dehydrogenase (COG0287; EC 1.3.1.12): NIAKO_RS22120 (WP_014220679.1, 282 aa)
  prephenate + NAD(+) = 3-(4-hydroxyphenyl)pyruvate + CO2 + NADH
- TrpE, Anthranilate/para-aminobenzoate synthases component I (COG0147): NIAKO_RS01760 (WP_014216668.1, 475 aa), NIAKO_RS27570 (WP_049815624.1, 413 aa)
- PabA, Anthranilate/para-aminobenzoate synthase component II (glutamine amidotransferase) (COG0512): NIAKO_RS01765 (WP_014216669.1, 232 aa)
- TrpD, Anthranilate phosphoribosyltransferase glycosyltransferase domain (COG0547; EC 2.4.2.18): NIAKO_RS01770 (WP_014216670.1, 330 aa)
  N-(5-phospho-beta-D-ribosyl)anthranilate + diphosphate = 5-phospho-alpha-D-ribose 1-diphosphate + anthranilate
- TrpF, Phosphoribosylanthranilate isomerase (COG0135; EC 5.3.1.24): NIAKO_RS01780 (WP_014216672.1, 212 aa)
  N-(5-phospho-beta-D-ribosyl)anthranilate = 1-(2-carboxyphenylamino)-1-deoxy-D-ribulose 5-phosphate
- TrpC, Indole-3-glycerol phosphate synthase (COG0134; EC 4.1.1.48): NIAKO_RS01775 (WP_014216671.1, 261 aa)
  1-(2-carboxyphenylamino)-1-deoxy-D-ribulose 5-phosphate + H(+) = (1S,2R)-1-C-(indol-3-yl)glycerol 3-phosphate + CO2 + H2O
- TrpA, Tryptophan synthase alpha chain (COG0159; EC 4.2.1.20): NIAKO_RS01795 (WP_014216675.1, 256 aa)
  (1S,2R)-1-C-(indol-3-yl)glycerol 3-phosphate + L-serine = D-glyceraldehyde 3-phosphate + L-tryptophan + H2O
- TrpB, Tryptophan synthase beta chain (COG0133; EC 4.2.1.20): NIAKO_RS01790 (WP_014216674.1, 415 aa)
  (1S,2R)-1-C-(indol-3-yl)glycerol 3-phosphate + L-serine = D-glyceraldehyde 3-phosphate + L-tryptophan + H2O
Not found in this genome: AroG1 (COG0722), AroG2 (COG3200), AroD (COG0710), AroK2 (COG1685), AroH (COG4401), TrpB2 (COG1350)
